L-serine biosynthesis in Leptospira biflexa serovar Patoc strain 'Patoc 1 (Paris)'

Class: Amino-acid biosynthesis. Proteins placed by automatic annotation (unreviewed entries).

Sub-pathway: L-serine from 3-phospho-D-glycerate
Step 1 of 3: phosphoglycerate dehydrogenase (EC 1.1.1.95); 2-oxoglutarate reductase (EC 1.1.1.399). Genes: serA2 (LEPBI_I1899, B0SSB2)
  (2R)-3-phosphoglycerate + NAD(+) = 3-phosphooxypyruvate + NADH + H(+) [RHEA:12641]
  (R)-2-hydroxyglutarate + NAD(+) = 2-oxoglutarate + NADH + H(+) [RHEA:49612]
Step 3 of 3: phosphoserine phosphatase (EC 3.1.3.3). Genes: serB (LEPBI_I0832, B0SLQ7)
  O-phospho-L-serine + H2O = L-serine + phosphate [RHEA:21208]
  O-phospho-D-serine + H2O = D-serine + phosphate [RHEA:24873]
